PpGpp biosynthesis in endosymbiont of Riftia pachyptila (vent Ph05)

Class: Purine metabolism. Proteins placed by automatic annotation (unreviewed entries).

Sub-pathway: ppGpp from GDP
Step 1 of 1: guanosine-3',5'-bis(diphosphate) 3'-diphosphatase (EC 3.1.7.2). Genes: spoT (Rifp1Sym_ed00060, G2DH11)
  guanosine 3',5'-bis(diphosphate) + H2O = GDP + diphosphate + H(+) [RHEA:14253]
